# Borrelia miyamotoi MYK2

Carbohydrate-active enzymes of this genome, by CAZy family (locus or protein name [GenBank protein]).
Taxonomy ID: 47466
Lineage: cellular organisms; Bacteria; Pseudomonadati; Spirochaetota; Spirochaetia; Spirochaetales; Borreliaceae; Borrelia
Glycoside Hydrolases (GH) in 5 proteins; GlycosylTransferases (GT) in 5 proteins; Carbohydrate Esterases (CE) in 1 proteins; Carbohydrate-Binding Modules (CBM) in 3 proteins

GH3 (1): BmHBa9_5970 [BGB73819.1]
GH23 (1): BmHBa9_2560 [BGB73479.1]
GH63 (1): BmHBa9_3700 [BGB73593.1]
GH77 (1): BmHBa9_1600 (MalQ) [BGB73383.1]
GHnc (1): BmHBa9_5140 [BGB73737.1]
GT4 (1): BmHBa9_4450 [BGB73668.1]
GT28 (1): BmHBa9_7440 (MurG) [BGB73966.1]
GT51 (1): BmHBa9_7080 [BGB73930.1]
GT119 (2): BmHBa9_2990 (FtsW) [BGB73522.1]; BmHBa9_6950 (RodA) [BGB73917.1]
CE9 (1): BmHBa9_1470 (NagA) [BGB73370.1]
CBM50 (1): BmHBa9_7390 [BGB73961.1]
CBM50+CBM50 (1): BmHBa9_2590 [BGB73482.1]
CBM50+CBM50+CBM50+CBM50+CBM50 (1): BmHBa9_6020 [BGB73824.1]